Gut microbiome atlas model msp_0210, a genome-scale metabolic model of unclassified Ruminococcus (metagenomic species pangenome msp_0210): subsystems with one or two reactions
The model file names no subsystems; reactions are grouped by the subsystem or pathway that their identifiers have in BiGG, VMH, KEGG or MetaCyc, so a group may be only a fragment of its pathway.

(aminomethyl)phosphonate degradation
1. Pyrophosphate phosphohydrolase, EC 3.6.1.1
   H2O + PPi -> 2 Phosphate + 2 H+  (cytosol)

pyruvate fermentation to acetate and lactate I
1. pyruvate:NAD+ 2-oxidoreductase (CoA-acetylating), EC 1.2.4.1, 1.8.1.4, 2.3.1.12, 1.2.1.51
   NAD + CoA + Pyruvate -> NADH + CO2 + Acetyl-CoA  (cytosol)

superoxide radicals degradation
1. Superoxide:superoxide oxidoreductase, EC 1.15.1.1
   2 O2- -> O2 + H2O2  (cytosol)

D-Alanine metabolism
1. L-Alanine racemase, EC 5.1.1.1
   L-Alanine <-> D-Alanine  (cytosol)
2. D-AlanineD-Alanine ligase (ADP-forming), EC 6.3.2.4
   ATP + 2 D-Alanine -> ADP + Phosphate + H+ + Ala-Ala  (cytosol)

Synthesis and degradation of ketone bodies
1. Succinyl-CoA:3-oxo-acid CoA-transferase, EC 2.8.3.5
   Succinyl-CoA + Acetoacetate <-> Succinate + Acetoacetyl-CoA  (cytosol)
2. (S)-3-Hydroxy-3-methylglutaryl-CoA acetoacetyl-CoA-lyase, EC 2.3.3.10, 4.1.3.5
   H2O + Acetyl-CoA + Acetoacetyl-CoA -> CoA + H+ + HMG-CoA  (cytosol)

superpathway of chorismate metabolism
1. GTP 7,8-8,9-dihydrolase, EC 3.5.4.16
   H2O + GTP -> Formate + H+ + 7,8-Dihydroneopterin 3'-triphosphate  (cytosol)

S-methyl-5-thio-alpha-D-ribose 1-phosphate degradation II
1. O-Acetyl-L-homoserine acetate-lyase (adding methanethiol), EC 2.5.1.49, 4.2.99.10
   MTTL + O-Acetyl-L-homoserine -> Acetate + L-Methionine + H+  (cytosol)

Tryptophan metabolism
1. L-Tryptophan:oxygen 2-oxidoreductase(decarboxylating), EC 1.13.12.3
   O2 + L-Tryptophan -> H2O + CO2 + Indole-3-acetamide  (cytosol)
2. Indole-3-acetamide amidohydrolase, EC 3.5.1.4
   H2O + Indole-3-acetamide -> NH3 + Indoleacetate  (cytosol)

sorbitol biosynthesis II
1. D-Glucose:D-fructose oxidoreductase, EC 1.1.99.28
   D-Glucose + D-Fructose -> Gluconolactone + Sorbitol  (cytosol)

beta-alanine biosynthesis II
1. Propanoate:CoA ligase (AMP-forming), EC 6.2.1.17, 6.2.1.1
   ATP + CoA + H+ + Propionate -> PPi + AMP + Propionyl-CoA  (cytosol)

succinoglycan biosynthesis
1. UDP galactose:undecaprenyl-phosphate galactose phosphotransferase, EC 2.7.8.6
   UDP-galactose + Undecaprenylphosphate <-> UMP + alpha-D-Galactosyl-diphosphoundecaprenol  (cytosol)

4-hydroxyphenylacetate degradation
1. 4-hydroxy-2-oxo-heptandioate succinate semialdehyde-lyase, EC 4.1.2.-
   4-Hydroxy-2-ketopimelate <-> Pyruvate + 4-Oxobutanoate  (cytosol)

sedoheptulose bisphosphate bypass
1. ATP:Sedoheptulose 7-phosphate 1-phosphotransferase, EC 2.7.1.11
   ATP + Sedoheptulose7-phosphate -> ADP + Sedoheptulose 1,7-bisphosphate  (cytosol)

L-lysine biosynthesis I
1. L-Aspartate-4-semialdehyde hydro-lyase (adding pyruvate and, EC 4.2.1.52
   Pyruvate + L-Aspartate4-semialdehyde -> 2 H2O + H+ + Dihydrodipicolinate  (cytosol)

Cyanoamino acid metabolism
1. amygdalin beta-glucosidase, EC 3.2.1.117
   H2O + (R)-Amygdalin -> D-Glucose + (R)-Prunasin  (cytosol)
2. (R)-Prunasin beta-D-glucohydrolase, EC 3.2.1.118
   H2O + (R)-Prunasin -> D-Glucose + Mandelonitrile  (cytosol)

Phosphonate and phosphinate metabolism
1. CTP:choline-phosphate cytidylyltransferase, EC 2.7.7.15
   CTP + H+ + 2-Trimethylaminoethylphosphonate <-> PPi + CMP-2-trimethylaminoethylphosphonate  (cytosol)
2. acetyl-CoA:demethylphosphinothricin N-acetyltransferase, EC 2.3.1.-, 2.3.1.183
   Acetyl-CoA + Demethylphosphinothricin <-> CoA + N-Adpt  (cytosol)

methylglyoxal degradation VI
1. (R)-Propane-1,2-diol:NAD+ oxidoreductase, EC 1.1.1.77
   NADH + H+ + D-Lactaldehyde -> NAD + (R)-1,2-Propanediol  (cytosol)

Lipopolysaccharide biosynthesis
1. 3-Deoxy-D-manno-octulosonate-8-phosphate 8-phosphohydrolase, EC 3.1.3.45
   H2O + 3-Deoxy-D-manno-octulosonate8-phosphate -> Phosphate + H+ + KDO  (cytosol)
2. CTP:3-deoxy-D-manno-octulosonate cytidylyltransferase, EC 2.7.7.38
   CTP + KDO -> PPi + CMP-KDO  (cytosol)

superpathway of seleno-compound metabolism
1. O3-Acetyl-L-serine acetate-lyase (adding hydrogen sulfide), EC 2.5.1.47
   O-Acetyl-L-serine + Selenide <-> Acetate + H+ + Selenocysteine  (cytosol)

D-Arginine and D-ornithine metabolism
1. D-threo-2,4-diaminopentanoate:NADP+ oxidoreductase(phosphorylating), EC 1.2.1.12, 1.4.1.12
   H2O + NADP + 2,4-Diaminopentanoate <-> NADPH + NH3 + H+ + 2-Amino-4-oxopentanoate  (cytosol)

lactose degradation II
1. 3-Ketolactose galactohydrolase, EC 3.2.1.23
   H2O + 3-Ketolactose -> beta-D-Glucose + 3-Keto-beta-D-galactose  (cytosol)

Phenylpropanoid biosynthesis
1. beta-D-Glucosyl-2-coumarinate glucohydrolase, EC 3.2.1.21
   H2O + beta-D-Glucosyl-2-coumarinate -> D-Glucose + 2-Coumarinate  (cytosol)

Aminobenzoate degradation
1. NADPH:p-benzoquinone oxidoreductase, EC 1.6.5.6, 1.6.5.2
   NADPH + H+ + Chinone -> NADP + Quinol  (cytosol)

poly(ribitol phosphate) wall teichoic acid biosynthesis I (B. subtilis)
1. UDP-N-acetyl-D-mannosamine:N-acetyl-beta-D-, EC 2.4.1.187
   UDP-N-acetyl-D-mannosamine + Undecaprenyl diphospho N-acetyl-glucosamine <-> UDP + N-Acetyl-beta-D-mannosaminyl-1,4-N-acetyl-D- glucosaminyldiphosphoundecaprenol  (cytosol)

acetyl-CoA fermentation to butanoate II
1. (S)-3-Hydroxybutanoyl-CoA:NADP+ oxidoreductase, EC 1.1.1.157
   NADPH + H+ + Acetoacetyl-CoA -> NADP + 3-Hydroxybutanoyl-CoA  (cytosol)

Limonene and pinene degradation
1. (+)-limonene,NADH:oxygen oxidoreductase, EC 1.14.13.-
   NADH + O2 + H+ + (+)-Limonene -> H2O + NAD + Limonene oxide  (cytosol)
2. 4-isopropenyl-7-methyloxepan-2-one lactonohydrolase, EC 3.1.1.83
   H2O + (4S,7R)-4-Isopropenyl-7-methyl-2-oxo-oxepanone -> (3S)-6-Hydroxy-3-isopropenyl-heptanoate  (cytosol)

Polyketide sugar unit biosynthesis
1. rxn04285, EC 2.6.1.89
   2-Oxoglutarate + dTDP-3-amino-3,6-dideoxy-D-glucose -> L-Glutamate + dTDP-3-oxo-6-deoxy-D-glucose  (cytosol)
2. rxn04288, EC 2.6.1.-
   2-Oxoglutarate + dTDP-3-amino-3,4,6-trideoxy-D-glucose -> L-Glutamate + dTDP-3-oxo-4,6-dideoxy-D-glucose  (cytosol)

Isoflavonoid biosynthesis
1. vestitone:NADP+ oxidoreductase, EC 1.3.1.45
   NADPH + H+ + 2'-Hydroformononetin <-> NADP + Vestitone  (cytosol)

Biosynthesis of ansamycins
1. sedoheptulose-7-phosphate:D-glyceraldehyde-3-phosphate, EC 2.2.1.1
   ribose-5-phosphate + Aminofructose 6-phosphate -> Sedoheptulose7-phosphate + Iminoerythrose 4-phosphate  (cytosol)

Biosynthesis of vancomycin group antibiotics
1. rxn04480
   H+ + Pyridoxamine phosphate + dTDP 1-ester with (6R)-5,6-dihydro-4-hydroxy-6-methyl-5-oxo-2H-pyran <-> Pyridoxal phosphate + dTDP-3-amino-2,3,6-trideoxy-D-threo-hexopyranos-4-ulose  (cytosol)
2. rxn04476
   S-Adenosyl-L-methionine + dTDP-3-amino-2,3,6-trideoxy-D-threo-hexopyranos-4-ulose -> S-Adenosyl-homocysteine + H+ + dTDP-3-amino-2,3,6-trideoxy-C-methyl-D-erythro-hexopyranos-4-ulose  (cytosol)

Naphthalene degradation
1. alcohol:NAD+ oxidoreductase, EC 1.1.1.1
   NADH + H+ + 1-Naphthaldehyde -> NAD + 1-Naphthalenemethanol  (cytosol)
2. alcohol:NAD+ oxidoreductase, EC 1.1.1.1
   NADH + H+ + 2-Naphthaldehyde -> NAD + (2-Naphthyl)methanol  (cytosol)

Metabolism of xenobiotics by cytochrome P450
1. 1,2-Dihydronaphthalene-1,2-diol dehydrogenase, EC 1.3.1.20
   NADP + 1,2-Dihydronaphthalene-1,2-diol -> NADPH + H+ + 1,2-Naphthalenediol  (cytosol)

adenosylcobalamin biosynthesis II (aerobic)
1. S-adenosyl-L-methionine:precorrin-1 C-methyltransferase, EC 2.1.1.107
   S-Adenosyl-homocysteine + H+ + Precorrin 2 -> S-Adenosyl-L-methionine + Precorrin 1  (cytosol)
2. S-adenosyl-L-methionine:uroporphyrinogen-III C-methyltransferase, EC 2.1.1.107
   S-Adenosyl-homocysteine + H+ + Precorrin 1 -> S-Adenosyl-L-methionine + UroporphyrinogenIII  (cytosol)

glycine betaine biosynthesis IV (from glycine)
1. S-adenosyl-L-methionine:sarcosine N-methyltransferase, EC 2.1.1.156, 2.1.1.157
   S-Adenosyl-L-methionine + Sarcosine -> S-Adenosyl-homocysteine + H+ + Dimethylglycine  (cytosol)
2. S-adenosyl-L-methionine:N,N-dimethylglycine N-methyltransferase, EC 2.1.1.157
   S-Adenosyl-homocysteine + H+ + BET -> S-Adenosyl-L-methionine + Dimethylglycine  (cytosol)

long-chain fatty acid activation
1. fatty-acid--CoA ligase (tetradecanoate), EC 6.2.1.3
   ATP + CoA + H+ + Myristic acid -> PPi + AMP + Myristoyl-CoA  (cytosol)

S-adenosyl-L-methionine cycle I
1. S-(5-deoxy-D-ribos-5-yl)-L-homocysteine homocysteine-lyase, EC 4.4.1.21
   S-Ribosylhomocysteine -> Homocysteine + 4-5-dihydroxy-2-3-pentanedione  (cytosol)

Ether lipid metabolism
1. Acetyl-CoA:1-alkyl-sn-glycero-3-phosphate 2-O-acetyltransferase, EC 2.3.1.51
   Acyl-CoA + 1-Alkyl-sn-glycero-3-phosphate -> CoA + 2-Acyl-1-alkyl-sn-glycero-3-phosphate  (cytosol)

Glycosphingolipid biosynthesis - ganglio series
1. N-Acetyl-D-galactosaminyl-(N-acetylneuraminyl)-D-galactosyl-D-, EC 3.2.1.52
   H2O + GM2 -> N-Acetyl-D-chondrosamine + GM3  (cytosol)

Penicillin and cephalosporin biosynthesis
1. Penicillin hydrolase, EC 3.5.2.6
   H2O + Penam -> H+ + Penicilloic acid  (cytosol)

UREA CYCLE
1. rxn07456, EC 6.3.5.5
   2 ATP + NH3 + H2CO3 -> 2 ADP + Phosphate + H+ + Carbamoylphosphate  (cytosol)

vancomycin resistance I
1. D-Ala-D-Ala dipeptidase, EC 3.4.13.22, 3.4.17.14
   H2O + Ala-Ala <-> 2 D-Alanine  (cytosol)

Biosynthesis of unsaturated fatty acids
1. rxn07573, EC 1.1.1.-
   NADPH + H+ + 3-Oxostearoyl-CoA -> NADP + 3-Hydroxystearoyl-CoA  (cytosol)

Lipoic acid metabolism
1. ATP:lipoate adenylyltransferase, EC 2.7.7.63
   ATP + H+ + Lipoate <-> PPi + Lipoyl-AMP  (cytosol)
2. rxn07585, EC 2.7.7.63
   Lipoyl-AMP + Apoprotein -> AMP + H+ + Protein N6-(lipoyl)lysine  (cytosol)

superpathway of cytosolic glycolysis (plants), pyruvate dehydrogenase and TCA cycle
1. 2-Oxogluterate dehydrogenase, EC 1.2.4.2, 1.8.1.4, 2.3.1.61
   NAD + CoA + 2-Oxoglutarate -> NADH + CO2 + Succinyl-CoA  (cytosol)

superpathway of fatty acid biosynthesis II (plant)
1. enoyl-[acyl-carrier-protein] reductase (NADH) (n-C16:0), EC 1.3.1.9
   NADH + H+ + (2E)-Hexadecenoyl-[acp] -> NAD + Palmitoyl-ACP  (cytosol)

superpathway of branched chain amino acid biosynthesis
1. ketol-acid reductoisomerase (2-Acetolactate), EC 1.1.1.86
   NADPH + H+ + 2-Aceto-2-hydroxybutanoate -> NADP + 2,3-Dihydroxy-3-methylvalerate  (cytosol)

spermine and spermidine degradation I
1. Spermidine acetyltransferase, EC 2.3.1.57
   Acetyl-CoA + Spermidine -> CoA + H+ + N1-Acetylspermidine  (cytosol)

superpathway of phospholipid biosynthesis I (bacteria)
1. stearoyl-glycerol-3-phosphate O-acyltransferase, EC 2.3.1.15
   Glycerol-3-phosphate + strcoa -> CoA + 1-octadecanoyl-sn-glycerol 3-phosphate  (cytosol)

Flavone and flavonol biosynthesis
1. beta-D-glucuronoside glucuronosohydrolase, EC 3.2.1.31
   H2O + Luteolin 7-O-[beta-D-glucuronosyl-(1->2)-beta-D-glucuronide]-4'-O-beta-D- glucuronide -> Glucuronate + Luteolin 7-O-beta-D-diglucuronide  (cytosol)

Geraniol degradation
1. geranoyl-CoA:carbon-dioxide ligase (ADP-forming), EC 6.4.1.5
   ATP + H2CO3 + Geranoyl-CoA <-> ADP + Phosphate + H+ + Isohexenyl-glutaconyl-CoA  (cytosol)

ketogluconate metabolism
1. 2-dehydro-L-idonate:NADP+ 5-oxidoreductase, EC 1.1.1.274
   NADP + L-Sorbosonate <-> NADPH + H+ + 2,5-diketo-D-gluconate  (cytosol)

ATP biosynthesis
1. ATP synthase (four protons for one ATP) (periplasm), EC 3.6.3.14, 7.1.2.2
   ADP [cytosol] + Phosphate [cytosol] + 4 H+ [extracellularC] -> H2O [cytosol] + ATP [cytosol] + 3 H+ [cytosol]

L-leucine degradation I
1. 4-Methyl-2-oxopentanoate:NAD+ oxidoreductase, EC 1.2.1.25
   ADP + Phosphate + Isovaleryl-CoA -> ATP + CoA + Isovaleric acid  (cytosol)